Pathway: Purine metabolism - Polaromonas vacuolata
KEGG pathway pvac00230
Organism: Polaromonas vacuolata (Prokaryotes > Bacteria > Betaproteobacteria > Polaromonas)
Projected from a reference pathway through KEGG orthologs, so not all of it need apply to this organism.
Class: Metabolism > Nucleotide metabolism

[De novo purine biosynthesis, PRPP + glutamine => IMP (module M00048, complete in this genome)]
Step 1: 5-Phospho-alpha-D-ribose 1-diphosphate + L-Glutamine => 5-Phosphoribosylamine. 5-Phosphoribosylamine + Diphosphate + L-Glutamate <=> L-Glutamine + 5-Phospho-alpha-D-ribose 1-diphosphate + H2O (R01072, EC 2.4.2.14). Catalysed by amidophosphoribosyltransferase: purF (HC248_02645).
Step 2: 5-Phosphoribosylamine => 5'-Phosphoribosylglycinamide. ATP + 5-Phosphoribosylamine + Glycine <=> ADP + Orthophosphate + 5'-Phosphoribosylglycinamide (R04144, EC 6.3.4.13). Catalysed by phosphoribosylamine---glycine ligase: purD (HC248_01866).
Step 3: 5'-Phosphoribosylglycinamide => 5'-Phosphoribosyl-N-formylglycinamide. 10-Formyltetrahydrofolate + 5'-Phosphoribosylglycinamide <=> Tetrahydrofolate + 5'-Phosphoribosyl-N-formylglycinamide (R04325, EC 2.1.2.2). Catalysed by phosphoribosylglycinamide formyltransferase 1: purN (HC248_00643). Alternatively: Formate + ATP + 5'-Phosphoribosylglycinamide <=> ADP + Orthophosphate + 5'-Phosphoribosyl-N-formylglycinamide (R06974, EC 6.3.1.21). Catalysed by phosphoribosylglycinamide formyltransferase 2: purT (HC248_00356).
Step 4: 5'-Phosphoribosyl-N-formylglycinamide => 2-(Formamido)-N1-(5'-phosphoribosyl)acetamidine. ATP + 5'-Phosphoribosyl-N-formylglycinamide + L-Glutamine + H2O <=> ADP + Orthophosphate + 2-(Formamido)-N1-(5'-phosphoribosyl)acetamidine + L-Glutamate (R04463, EC 6.3.5.3). Catalysed by phosphoribosylformylglycinamidine synthase: purL (HC248_01794).
Step 5: 2-(Formamido)-N1-(5'-phosphoribosyl)acetamidine => Aminoimidazole ribotide. ATP + 2-(Formamido)-N1-(5'-phosphoribosyl)acetamidine <=> ADP + Orthophosphate + Aminoimidazole ribotide (R04208, EC 6.3.3.1). Catalysed by phosphoribosylformylglycinamidine cyclo-ligase: purM (HC248_01028).
Step 6: Aminoimidazole ribotide => 5-Carboxyamino-1-(5-phospho-D-ribosyl)imidazole. ATP + Aminoimidazole ribotide + HCO3- <=> ADP + Orthophosphate + 5-Carboxyamino-1-(5-phospho-D-ribosyl)imidazole (R07404, EC 6.3.4.18). Catalysed by 5-(carboxyamino)imidazole ribonucleotide synthase: purK (HC248_03426).
Step 7: 5-Carboxyamino-1-(5-phospho-D-ribosyl)imidazole <=> 1-(5-Phospho-D-ribosyl)-5-amino-4-imidazolecarboxylate (R07405, EC 5.4.99.18). Catalysed by 5-(carboxyamino)imidazole ribonucleotide mutase: purE (HC248_03427).
Step 8: 1-(5-Phospho-D-ribosyl)-5-amino-4-imidazolecarboxylate <=> 1-(5'-Phosphoribosyl)-5-amino-4-(N-succinocarboxamide)-imidazole. ATP + 1-(5-Phospho-D-ribosyl)-5-amino-4-imidazolecarboxylate + L-Aspartate <=> ADP + Orthophosphate + 1-(5'-Phosphoribosyl)-5-amino-4-(N-succinocarboxamide)-imidazole (R04591, EC 6.3.2.6). Catalysed by phosphoribosylaminoimidazole-succinocarboxamide synthase: purC (HC248_03429).
Step 9: 1-(5'-Phosphoribosyl)-5-amino-4-(N-succinocarboxamide)-imidazole <=> 1-(5'-Phosphoribosyl)-5-amino-4-imidazolecarboxamide. 1-(5'-Phosphoribosyl)-5-amino-4-(N-succinocarboxamide)-imidazole <=> Fumarate + 1-(5'-Phosphoribosyl)-5-amino-4-imidazolecarboxamide (R04559, EC 4.3.2.2). Catalysed by adenylosuccinate lyase: purB (HC248_03473).
Step 10: 1-(5'-Phosphoribosyl)-5-amino-4-imidazolecarboxamide => 1-(5'-Phosphoribosyl)-5-formamido-4-imidazolecarboxamide. 10-Formyltetrahydrofolate + 1-(5'-Phosphoribosyl)-5-amino-4-imidazolecarboxamide <=> Tetrahydrofolate + 1-(5'-Phosphoribosyl)-5-formamido-4-imidazolecarboxamide (R04560, EC 2.1.2.3). Catalysed by phosphoribosylaminoimidazolecarboxamide formyltransferase / IMP cyclohydrolase: purH (HC248_03048).
Step 11: 1-(5'-Phosphoribosyl)-5-formamido-4-imidazolecarboxamide <=> IMP. IMP + H2O <=> 1-(5'-Phosphoribosyl)-5-formamido-4-imidazolecarboxamide (R01127, EC 3.5.4.10). Catalysed by phosphoribosylaminoimidazolecarboxamide formyltransferase / IMP cyclohydrolase: purH.

[Adenine ribonucleotide degradation, AMP => Urate (module M00958, complete in this genome)]
Step 1: AMP => IMP. Reaction R00181. No gene is listed for this step.
Step 2: IMP => Inosine. IMP + H2O <=> Inosine + Orthophosphate (R01126, EC 3.1.3.5). Catalysed by 5'-nucleotidase: yhcR (HC248_02589), HC248_02965; 5'/3'-nucleotidase: surE (HC248_01543).
Step 3: From the substrate of step 1: AMP => Adenosine. AMP + H2O <=> Adenosine + Orthophosphate (R00183, EC 3.1.3.5). Catalysed by 5'-nucleotidase: yhcR, HC248_02965; 5'/3'-nucleotidase: surE.
Step 4: Adenosine => Inosine. Adenosine + H2O <=> Inosine + Ammonia (R01560, EC 3.5.4.4). Catalysed by purine-nucleoside/S-methyl-5'-thioadenosine phosphorylase / adenosine deaminase: yfiH (HC248_01589).
Step 5: Inosine <=> Hypoxanthine. Inosine + Orthophosphate <=> Hypoxanthine + alpha-D-Ribose 1-phosphate (R01863, EC 2.4.2.1). Catalysed by purine-nucleoside/S-methyl-5'-thioadenosine phosphorylase / adenosine deaminase: yfiH; purine/pyrimidine-nucleoside phosphorylase: ppnP (HC248_02653).
Step 6: Hypoxanthine => Xanthine. Hypoxanthine + NAD+ + H2O <=> Xanthine + NADH + H+ (R01768, EC 1.17.1.4). Catalysed by xanthine dehydrogenase small subunit: kdhB (HC248_00740); xanthine dehydrogenase large subunit: pucD (HC248_00739).
Step 7: Xanthine => Urate. Xanthine + NAD+ + H2O <=> Urate + NADH + H+ (R02103, EC 1.17.1.4). Catalysed by xanthine dehydrogenase small subunit: kdhB; xanthine dehydrogenase large subunit: pucD.

[Guanine ribonucleotide biosynthesis, IMP => GDP,GTP (module M00050, complete in this genome)]
Step 1: IMP => Xanthosine 5'-phosphate. IMP + NAD+ + H2O <=> Xanthosine 5'-phosphate + NADH + H+ (R01130, EC 1.1.1.205). Catalysed by IMP dehydrogenase: guaB (HC248_01698).
Step 2: Xanthosine 5'-phosphate => GMP. ATP + Xanthosine 5'-phosphate + Ammonia <=> AMP + Diphosphate + GMP (R01230, EC 6.3.5.2). Catalysed by GMP synthase (glutamine-hydrolysing): guaA (HC248_01697). Alternatively: ATP + Xanthosine 5'-phosphate + L-Glutamine + H2O <=> AMP + Diphosphate + GMP + L-Glutamate (R01231, EC 6.3.5.2). Catalysed by GMP synthase (glutamine-hydrolysing): guaA.
Step 3: GMP <=> GDP. ATP + GMP <=> ADP + GDP (R00332, EC 2.7.4.8). Catalysed by guanylate kinase: gmk (HC248_00667).
Step 4: GDP <=> GTP. ATP + GDP <=> ADP + GTP (R00330, EC 2.7.4.6). Catalysed by nucleoside-diphosphate kinase: ndk (HC248_01264).

[Adenine ribonucleotide biosynthesis, IMP => ADP,ATP (module M00049, complete in this genome)]
Step 1: IMP => N6-(1,2-Dicarboxyethyl)-AMP. GTP + IMP + L-Aspartate <=> GDP + Orthophosphate + N6-(1,2-Dicarboxyethyl)-AMP (R01135, EC 6.3.4.4). Catalysed by adenylosuccinate synthase: purA (HC248_01278).
Step 2: N6-(1,2-Dicarboxyethyl)-AMP => AMP. N6-(1,2-Dicarboxyethyl)-AMP <=> Fumarate + AMP (R01083, EC 4.3.2.2). Catalysed by adenylosuccinate lyase: purB.
Step 3: AMP <=> ADP. ATP + AMP <=> 2 ADP (R00127, EC 2.7.4.3). Catalysed by adenylate kinase: adk (HC248_01648).
Step 4: ADP <=> ATP. ATP + NDP <=> ADP + Nucleoside triphosphate (R00331, EC 2.7.4.6). Catalysed by nucleoside-diphosphate kinase: ndk.

[Deoxyribonucleotide biosynthesis, ADP/GDP/CDP/UDP => dATP/dGTP/dCTP/dUTP (module M00053, complete in this genome)]
Step 1: ADP => dADP. dADP + Thioredoxin disulfide + H2O <=> Thioredoxin + ADP (R02017, EC 1.17.4.1). Catalysed by ribonucleoside-diphosphate reductase alpha chain: nrdZ_1 (HC248_01955), nrdZ_2 (HC248_02006), nrdA (HC248_02789); ribonucleoside-diphosphate reductase beta chain: nrdB (HC248_02790).
Step 2: dADP <=> dATP. ATP + dADP <=> ADP + dATP (R01137, EC 2.7.4.6). Catalysed by nucleoside-diphosphate kinase: ndk.
Step 3: New starting compound: GDP => dGDP. dGDP + Thioredoxin disulfide + H2O <=> GDP + Thioredoxin (R02019, EC 1.17.4.1). Catalysed by ribonucleoside-diphosphate reductase alpha chain: nrdZ_1, nrdZ_2, nrdA; ribonucleoside-diphosphate reductase beta chain: nrdB.
Step 4: dGDP <=> dGTP. ATP + dGDP <=> ADP + dGTP (R01857, EC 2.7.4.6). Catalysed by nucleoside-diphosphate kinase: ndk.
Step 5: New starting compound: CDP => dCDP. dCDP + Thioredoxin disulfide + H2O <=> Thioredoxin + CDP (R02024, EC 1.17.4.1). Catalysed by ribonucleoside-diphosphate reductase alpha chain: nrdZ_1, nrdZ_2, nrdA; ribonucleoside-diphosphate reductase beta chain: nrdB.
Step 6: dCDP => dCTP. ATP + dCDP <=> ADP + dCTP (R02326, EC 2.7.4.6). Catalysed by nucleoside-diphosphate kinase: ndk.
Step 7: New starting compound: UDP => dUDP. dUDP + Thioredoxin disulfide + H2O <=> Thioredoxin + UDP (R02018, EC 1.17.4.1). Catalysed by ribonucleoside-diphosphate reductase alpha chain: nrdZ_1, nrdZ_2, nrdA; ribonucleoside-diphosphate reductase beta chain: nrdB.
Step 8: dUDP => dUTP. ATP + dUDP <=> ADP + dUTP (R02331, EC 2.7.4.6). Catalysed by nucleoside-diphosphate kinase: ndk.

[Guanine ribonucleotide degradation, GMP => Urate (module M00959, complete in this genome)]
Step 1: GMP => Guanosine. GMP + H2O <=> Guanosine + Orthophosphate (R01227, EC 3.1.3.5). Catalysed by 5'-nucleotidase: yhcR, HC248_02965; 5'/3'-nucleotidase: surE.
Step 2: Guanosine <=> Guanine. Guanosine + Orthophosphate <=> Guanine + alpha-D-Ribose 1-phosphate (R02147, EC 2.4.2.1). Catalysed by purine-nucleoside/S-methyl-5'-thioadenosine phosphorylase / adenosine deaminase: yfiH; purine/pyrimidine-nucleoside phosphorylase: ppnP.
Step 3: Guanine => Xanthine. Guanine + H2O <=> Xanthine + Ammonia (R01676, EC 3.5.4.3). Catalysed by guanine deaminase: guaD (HC248_02701).
Step 4: Xanthine => Urate. Reaction R02103 (kdhB, pucD), as in step 7 of module M00958.

[Further reactions]
5-Hydroxyisourate => 5-Hydroxy-2-oxo-4-ureido-2,5-dihydro-1H-imidazole-5-carboxylate. 5-Hydroxyisourate + H2O <=> 5-Hydroxy-2-oxo-4-ureido-2,5-dihydro-1H-imidazole-5-carboxylate (R06601, EC 3.5.2.17). Catalysed by 5-hydroxyisourate hydrolase: pucM (HC248_00727).
(S)-Allantoin <=> Allantoate. (S)-Allantoin + H2O <=> Allantoate (R02425, EC 3.5.2.5). Catalysed by allantoinase: pgdA (HC248_00726).
D-Ribose 5-phosphate => 5-Phospho-alpha-D-ribose 1-diphosphate. ATP + D-Ribose 5-phosphate <=> AMP + 5-Phospho-alpha-D-ribose 1-diphosphate (R01049, EC 2.7.6.1). Catalysed by ribose-phosphate pyrophosphokinase: prs (HC248_02725).
AMP => Adenine. AMP + H2O <=> Adenine + D-Ribose 5-phosphate (R00182, EC 3.2.2.4). Catalysed by AMP nucleosidase: amn (HC248_00361).
Adenine => Hypoxanthine. Adenine + H2O <=> Hypoxanthine + Ammonia (R01244, EC 3.5.4.2). Catalysed by adenine deaminase: HC248_00746.
dAMP <=> dADP. ATP + dAMP <=> ADP + dADP (R01547, EC 2.7.4.3). Catalysed by adenylate kinase: adk.
dAMP <=> Deoxyadenosine. dAMP + H2O <=> Deoxyadenosine + Orthophosphate (R02088, EC 3.1.3.5). Catalysed by 5'-nucleotidase: yhcR, HC248_02965; 5'/3'-nucleotidase: surE.
Adenosine <=> AMP. ATP + Adenosine <=> ADP + AMP (R00185, EC 2.7.1.20). Catalysed by adenosine kinase: adoK (HC248_02793).
Adenosine <=> Adenine. Adenosine + Orthophosphate <=> Adenine + alpha-D-Ribose 1-phosphate (R01561, EC 2.4.2.1). Catalysed by purine-nucleoside/S-methyl-5'-thioadenosine phosphorylase / adenosine deaminase: yfiH; purine/pyrimidine-nucleoside phosphorylase: ppnP.
Xanthosine 5'-phosphate => Xanthosine. Xanthosine 5'-phosphate + H2O <=> Xanthosine + Orthophosphate (R02719, EC 3.1.3.5). Catalysed by 5'-nucleotidase: yhcR, HC248_02965; 5'/3'-nucleotidase: surE.
Xanthosine <=> Xanthine. Xanthosine + Orthophosphate <=> Xanthine + alpha-D-Ribose 1-phosphate (R02297, EC 2.4.2.1). Catalysed by purine/pyrimidine-nucleoside phosphorylase: ppnP.
Urea => HCO3- + Ammonia. Urea + 2 H2O <=> HCO3- + 2 Ammonia (R13420, EC 3.5.1.5). Catalysed by urease subunit alpha: ureC1 (HC248_00703); urease subunit beta: ureB (HC248_00704); urease subunit gamma: ureA (HC248_00705).
P1,P4-Bis(5'-adenosyl)tetraphosphate => ADP. P1,P4-Bis(5'-adenosyl)tetraphosphate + H2O <=> 2 ADP (R00125, EC 3.6.1.41). Catalysed by bis(5'-nucleosyl)-tetraphosphatase (symmetrical): apaH (HC248_02694).
ATP => 3',5'-Cyclic AMP. ATP <=> 3',5'-Cyclic AMP + Diphosphate (R00089, EC 4.6.1.1). Catalysed by adenylate cyclase: cyaA (HC248_00501).
GMP => IMP. IMP + Ammonia + NADP+ <=> GMP + NADPH + H+ (R01134, EC 1.7.1.7). Catalysed by GMP reductase: guaC (HC248_00995).
dGTP => dGMP. dGTP + H2O <=> dGMP + Diphosphate (R01855, EC 3.6.1.-). Catalysed by XTP/dITP diphosphohydrolase: rdgB (HC248_00672).
dGMP <=> Deoxyguanosine. dGMP + H2O <=> Deoxyguanosine + Orthophosphate (R01968, EC 3.1.3.5). Catalysed by 5'-nucleotidase: yhcR, HC248_02965; 5'/3'-nucleotidase: surE.
dGMP <=> dGDP. ATP + dGMP <=> ADP + dGDP (R02090, EC 2.7.4.8). Catalysed by guanylate kinase: gmk.
N6-Succino-2-amino-2'-deoxyadenylate => dZMP. N6-Succino-2-amino-2'-deoxyadenylate <=> dZMP + Fumarate (R12851, EC 4.3.2.2). Catalysed by adenylosuccinate lyase: purB.
dZMP => dZDP. dZMP + ATP <=> dZDP + ADP (R12852, EC 2.7.4.8). Catalysed by guanylate kinase: gmk.
dZDP => dZTP. dZDP + ATP <=> dZTP + ADP (R12853, EC 2.7.4.6). Catalysed by nucleoside-diphosphate kinase: ndk.
dGTP => Deoxyguanosine. dGTP + H2O <=> Deoxyguanosine + Triphosphate (R01856, EC 3.1.5.1). Catalysed by dGTPase: dgt (HC248_02927).
GTP => Guanosine 3'-diphosphate 5'-triphosphate. ATP + GTP <=> AMP + Guanosine 3'-diphosphate 5'-triphosphate (R00429, EC 2.7.6.5). Catalysed by GTP pyrophosphokinase: relA (HC248_02354); GTP diphosphokinase / guanosine-3',5'-bis(diphosphate) 3'-diphosphatase: spoT (HC248_00665).
Guanosine 3'-diphosphate 5'-triphosphate <=> Guanosine 3',5'-bis(diphosphate). Guanosine 3'-diphosphate 5'-triphosphate + H2O <=> Guanosine 3',5'-bis(diphosphate) + Orthophosphate (R03409, EC 3.6.1.11, 3.6.1.40). Catalysed by exopolyphosphatase / guanosine-5'-triphosphate,3'-diphosphate pyrophosphatase: ppx (HC248_02136).
Guanosine 3',5'-bis(diphosphate) <=> GDP. Guanosine 3',5'-bis(diphosphate) + H2O <=> GDP + Diphosphate (R00336, EC 3.1.7.2). Catalysed by GTP diphosphokinase / guanosine-3',5'-bis(diphosphate) 3'-diphosphatase: spoT.
GTP => 3',5'-Cyclic GMP. GTP <=> 3',5'-Cyclic GMP + Diphosphate (R00434, EC 4.6.1.1). Catalysed by adenylate cyclase: cyaA.
IDP <=> ITP. ATP + IDP <=> ADP + ITP (R00722, EC 2.7.4.6). Catalysed by nucleoside-diphosphate kinase: ndk.
ITP => IMP. ITP + H2O <=> IMP + Diphosphate (R00720, EC 3.6.1.66). Catalysed by XTP/dITP diphosphohydrolase: rdgB.
ADP-ribose => D-Ribose 5-phosphate. ADP-ribose + H2O <=> AMP + D-Ribose 5-phosphate (R01054, EC 3.6.1.13, 3.6.1.-). Catalysed by ADP-ribose diphosphatase: nudF (HC248_02324).
XTP => Xanthosine 5'-phosphate. XTP + H2O <=> Xanthosine 5'-phosphate + Diphosphate (R02720, EC 3.6.1.66). Catalysed by XTP/dITP diphosphohydrolase: rdgB.
dIDP <=> dITP. ATP + dIDP <=> ADP + dITP (R03530, EC 2.7.4.6). Catalysed by nucleoside-diphosphate kinase: ndk.
dITP => 2'-Deoxyinosine 5'-phosphate. dITP + H2O <=> 2'-Deoxyinosine 5'-phosphate + Diphosphate (R03531, EC 3.6.1.66). Catalysed by XTP/dITP diphosphohydrolase: rdgB.
3'-AMP => Adenosine. 3'-AMP + H2O <=> Adenosine + Orthophosphate (R01562, EC 3.1.3.6). Catalysed by 5'/3'-nucleotidase: surE.
Guanosine 3'-phosphate => Guanosine. Guanosine 3'-phosphate + H2O <=> Guanosine + Orthophosphate (R02148, EC 3.1.3.6). Catalysed by 5'/3'-nucleotidase: surE.
Sulfate => Adenylyl sulfate. ATP + Sulfate <=> Diphosphate + Adenylyl sulfate (R00529, EC 2.7.7.4). Catalysed by sulfate adenylyltransferase subunit 1: cysN (HC248_01814); sulfate adenylyltransferase subunit 2: cysD (HC248_01813).

[Other genes on the map]
amaB_2 (HC248_03150): N-carbamoyl-L-amino acid hydrolase [K06016; EC 3.5.1.6, 3.5.1.87]

[Modules complete in this genome]
De novo purine biosynthesis, PRPP + glutamine => IMP (M00048)
Adenine ribonucleotide biosynthesis, IMP => ADP,ATP (M00049)
Guanine ribonucleotide biosynthesis, IMP => GDP,GTP (M00050)
Deoxyribonucleotide biosynthesis, ADP/GDP/CDP/UDP => dATP/dGTP/dCTP/dUTP (M00053)
PRPP biosynthesis, ribose-5P => PRPP (M00005)
Guanine ribonucleotide degradation, GMP => Urate (M00959)
Adenine ribonucleotide degradation, AMP => Urate (M00958)
